CTP biosynthesis via de novo pathway in Sulfodiicoccus acidiphilus

Class: Pyrimidine metabolism. Proteins placed by automatic annotation (unreviewed entries).

Sub-pathway: UDP from UMP (UMPK route)
Step 1 of 1: UMP kinase (EC 2.7.4.22). Genes: pyrH (HS1genome_0046, A0A348B0F5)
  UMP + ATP = UDP + ADP [RHEA:24400]

Sub-pathway: CTP from UDP
Step 2 of 2: CTP synthase (glutamine hydrolyzing) (EC 6.3.4.2). Genes: pyrG (HS1genome_0870, A0A348B2S9)
  UTP + L-glutamine + ATP + H2O = CTP + L-glutamate + ADP + phosphate + 2 H(+) [RHEA:26426]
  UTP + NH4(+) + ATP = CTP + ADP + phosphate + 2 H(+) [RHEA:16597]
  L-glutamine + H2O = L-glutamate + NH4(+) [RHEA:15889]
